One subsystem of 16bestgem Undaria pinnatifida, a genome-scale metabolic model of Undaria pinnatifida: 4 reactions and 10 genes.

- 2 monodehydroascorbate radical + NADH → H+ + 2 L-ascorbate + NAD+ in the cytosol. NADH:monodehydroascorbate oxidoreductase, encoded by (UNPIN0412CG0050) or (UNPIN2524CG0030 and UNPIN0022CG0350) or (UNPIN2524CG0030 and UNPIN0022CG0350 and UNPIN0412CG0050).
- an oxidized electron carrier + 2 L-ascorbate + 2 H+ → a reduced two electron carrier + 2 monodehydroascorbate radical in the cytosol. ascorbate oxidase, no gene assigned.
- 2 monodehydroascorbate radical → L-ascorbate + dehydroascorbate + 2 H+ in the cytosol. rxn02280, no gene assigned.
- dehydroascorbate + 2 glutathione → glutathione disulfide + L-ascorbate in the cytosol. Glutathione:dehydroascorbate oxidoreductase, encoded by (UNPIN1458CG0030 and UNPIN1003CG0040 and UNPIN1003CG0030) or (UNPIN1458CG0030 and UNPIN1003CG0040) or (UNPIN0886CG0040) or (UNPIN0050CG0680) or (UNPIN0049CG0260) or (UNPIN0132CG0060).

Subsystem: ascorbate recycling (cytosolic)